# RNA polymerase - Desulfoscipio sp. L
KEGG pathway desl03020
Organism: Desulfoscipio sp. L (Prokaryotes > Bacteria > Clostridia > Desulfoscipio)
Derived from the reference map by orthology, which does not show that the pathway is active here.
Only part of this genome's gene assignments is listed here.
Class: Genetic Information Processing > Transcription

Genes
* rpoZ (ABDB91_11915): DNA-directed RNA polymerase subunit omega [K03060; EC 2.7.7.6]
